Molybdopterin biosynthesis in Scopus umbretta

Class: Cofactor biosynthesis. Proteins placed by automatic annotation (unreviewed entries).

Other members. Genes: Mocs1 (SCOUMB_R03581, A0A7L4IAB8)
